L-cysteine biosynthesis in Leptotrombidium deliense

Class: Amino-acid biosynthesis. Proteins placed by automatic annotation (unreviewed entries).

Other members. Genes: B4U80_02549 (A0A443S3M5)
